AMP biosynthesis via de novo pathway in Verticillium dahliae VdLs.17

Class: Purine metabolism. Proteins placed by automatic annotation (unreviewed entries).

Sub-pathway: AMP from IMP
Step 1 of 2: adenylosuccinate synthase (EC 6.3.4.4). Genes: VDAG_04280 (G2X1V6)
  IMP + L-aspartate + GTP = N(6)-(1,2-dicarboxyethyl)-AMP + GDP + phosphate + 2 H(+) [RHEA:15753]
